Mitochondrial fatty acid beta-oxidation in Chaetops frenatus

Class: Lipid metabolism. Proteins placed by automatic annotation (unreviewed entries).

Member: medium-chain acyl-CoA dehydrogenase (EC 1.3.8.7). Genes: Acadm (CHAFRE_R02015, A0A7L3EGT3)
  hexanoyl-CoA + oxidized [electron-transfer flavoprotein] + H(+) = (2E)-hexenoyl-CoA + reduced [electron-transfer flavoprotein] [RHEA:43464]
  oxidized [electron-transfer flavoprotein] + hexadecanoyl-CoA + H(+) = (2E)-hexadecenoyl-CoA + reduced [electron-transfer flavoprotein] [RHEA:43448]
  tetradecanoyl-CoA + oxidized [electron-transfer flavoprotein] + H(+) = (2E)-tetradecenoyl-CoA + reduced [electron-transfer flavoprotein] [RHEA:47316]
  dodecanoyl-CoA + oxidized [electron-transfer flavoprotein] + H(+) = (2E)-dodecenoyl-CoA + reduced [electron-transfer flavoprotein] [RHEA:47296]
  a medium-chain 2,3-saturated fatty acyl-CoA + oxidized [electron-transfer flavoprotein] + H(+) = a medium-chain (2E)-enoyl-CoA + reduced [electron-transfer flavoprotein] [RHEA:14477]
  pentanoyl-CoA + oxidized [electron-transfer flavoprotein] + H(+) = (2E)-pentenoyl-CoA + reduced [electron-transfer flavoprotein] [RHEA:43456]
  decanoyl-CoA + oxidized [electron-transfer flavoprotein] + H(+) = (2E)-decenoyl-CoA + reduced [electron-transfer flavoprotein] [RHEA:48176]
  octanoyl-CoA + oxidized [electron-transfer flavoprotein] + H(+) = (2E)-octenoyl-CoA + reduced [electron-transfer flavoprotein] [RHEA:48180]
Member: long-chain-acyl-CoA dehydrogenase (EC 1.3.8.8). Genes: Acadl (CHAFRE_R11824, A0A7L3EG85)
  hexanoyl-CoA + oxidized [electron-transfer flavoprotein] + H(+) = (2E)-hexenoyl-CoA + reduced [electron-transfer flavoprotein] [RHEA:43464]
  oxidized [electron-transfer flavoprotein] + hexadecanoyl-CoA + H(+) = (2E)-hexadecenoyl-CoA + reduced [electron-transfer flavoprotein] [RHEA:43448]
  tetradecanoyl-CoA + oxidized [electron-transfer flavoprotein] + H(+) = (2E)-tetradecenoyl-CoA + reduced [electron-transfer flavoprotein] [RHEA:47316]
  dodecanoyl-CoA + oxidized [electron-transfer flavoprotein] + H(+) = (2E)-dodecenoyl-CoA + reduced [electron-transfer flavoprotein] [RHEA:47296]
  decanoyl-CoA + oxidized [electron-transfer flavoprotein] + H(+) = (2E)-decenoyl-CoA + reduced [electron-transfer flavoprotein] [RHEA:48176]
  octanoyl-CoA + oxidized [electron-transfer flavoprotein] + H(+) = (2E)-octenoyl-CoA + reduced [electron-transfer flavoprotein] [RHEA:48180]
  eicosanoyl-CoA + oxidized [electron-transfer flavoprotein] + H(+) = (2E)-eicosenoyl-CoA + reduced [electron-transfer flavoprotein] [RHEA:47236]
  oxidized [electron-transfer flavoprotein] + (9Z)-octadecenoyl-CoA + H(+) = (2E,9Z)-octadecadienoyl-CoA + reduced [electron-transfer flavoprotein] [RHEA:47300]
  octadecanoyl-CoA + oxidized [electron-transfer flavoprotein] + H(+) = (2E)-octadecenoyl-CoA + reduced [electron-transfer flavoprotein] [RHEA:47240]
  a long-chain 2,3-saturated fatty acyl-CoA + oxidized [electron-transfer flavoprotein] + H(+) = a long-chain (2E)-enoyl-CoA + reduced [electron-transfer flavoprotein] [RHEA:17721]
  (5Z)-tetradecenoyl-CoA + oxidized [electron-transfer flavoprotein] + H(+) = (2E,5Z)-tetradecadienoyl-CoA + reduced [electron-transfer flavoprotein] [RHEA:47448]
  docosanoyl-CoA + oxidized [electron-transfer flavoprotein] + H(+) = (2E)-docosenoyl-CoA + reduced [electron-transfer flavoprotein] [RHEA:47228]
  tetracosanoyl-CoA + oxidized [electron-transfer flavoprotein] + H(+) = (2E)-tetracosenoyl-CoA + reduced [electron-transfer flavoprotein] [RHEA:47232]
